Thiamine diphosphate biosynthesis in Candidatus Kryptobacter tengchongensis

Class: Cofactor biosynthesis. Proteins placed by automatic annotation (unreviewed entries).

Sub-pathway: thiamine phosphate from 4-amino-2-methyl-5-diphosphomethylpyrimidine and 4-methyl-5-(2-phosphoethyl)-thiazole
Step 1 of 1: thiamine phosphate synthase (EC 2.5.1.3). Genes: thiE (JGI24_00639, A0A656D6E9)
  2-[(2R,5Z)-2-carboxy-4-methylthiazol-5(2H)-ylidene]ethyl phosphate + 4-amino-2-methyl-5-(diphosphooxymethyl)pyrimidine + 2 H(+) = thiamine phosphate + CO2 + diphosphate [RHEA:47844]
  2-(2-carboxy-4-methylthiazol-5-yl)ethyl phosphate + 4-amino-2-methyl-5-(diphosphooxymethyl)pyrimidine + 2 H(+) = thiamine phosphate + CO2 + diphosphate [RHEA:47848]
  4-methyl-5-(2-phosphooxyethyl)-thiazole + 4-amino-2-methyl-5-(diphosphooxymethyl)pyrimidine + H(+) = thiamine phosphate + diphosphate [RHEA:22328]

Not placed at a step:
Member: tRNA uracil 4-sulfurtransferase (EC 2.8.1.4). Genes: thiI (JGI24_01168, A0A656DAI7)
  [ThiI sulfur-carrier protein]-S-sulfanyl-L-cysteine + a uridine in tRNA + 2 reduced [2Fe-2S]-[ferredoxin] + ATP + H(+) = [ThiI sulfur-carrier protein]-L-cysteine + a 4-thiouridine in tRNA + 2 oxidized [2Fe-2S]-[ferredoxin] + AMP + diphosphate [RHEA:24176]
  [ThiS sulfur-carrier protein]-C-terminal Gly-Gly-AMP + S-sulfanyl-L-cysteinyl-[cysteine desulfurase] + AH2 = [ThiS sulfur-carrier protein]-C-terminal-Gly-aminoethanethioate + L-cysteinyl-[cysteine desulfurase] + A + AMP + 2 H(+) [RHEA:43340]
